A KEGG organism pathway
Organism: Periplaneta americana (American cockroach) (Eukaryotes > Animals > Insects > other Insecta)
Derived from the reference map by orthology, which does not show that the pathway is active here.

Reaction sequence 1:
(1) Acetyl-[acyl-carrier protein] + Malonyl-[acyl-carrier protein] => Acetoacetyl-[acp]. Acetyl-[acyl-carrier protein] + Malonyl-[acyl-carrier protein] <=> Acetoacetyl-[acp] + CO2 + Acyl-carrier protein (R04355, EC 2.3.1.179, 2.3.1.85). Catalysed by fatty acid synthase, animal type: 138695368, 138695372, 138695710, 138696405, 138696406, 138703526, 138703527, 138703684, 138705729, 138710396, 138711949, 138711956, 138711961; 3-oxoacyl-[acyl-carrier-protein] synthase II: 138715184.
(2) Acetoacetyl-[acp] <=> (3R)-3-Hydroxybutanoyl-[acyl-carrier protein]. (3R)-3-Hydroxybutanoyl-[acyl-carrier protein] + NADP+ <=> Acetoacetyl-[acp] + NADPH + H+ (R04533, EC 1.1.1.100, 2.3.1.85). Catalysed by 3-oxoacyl-[acyl-carrier protein] reductase: 138694249; fatty acid synthase, animal type: 138695368, 138695372, 138695710, 138696405, 138696406, 138703526, 138703527, 138703684, 138705729, 138710396, 138711949, 138711956, 138711961.
(3) (3R)-3-Hydroxybutanoyl-[acyl-carrier protein] <=> But-2-enoyl-[acyl-carrier protein]. (3R)-3-Hydroxybutanoyl-[acyl-carrier protein] <=> But-2-enoyl-[acyl-carrier protein] + H2O (R04428, EC 2.3.1.85). Catalysed by fatty acid synthase, animal type: 138695368, 138695372, 138695710, 138696405, 138696406, 138703526, 138703527, 138703684, 138705729, 138710396, 138711949, 138711956, 138711961.
(4) But-2-enoyl-[acyl-carrier protein] <=> Butyryl-[acp]. Butyryl-[acp] + NADP+ <=> But-2-enoyl-[acyl-carrier protein] + NADPH + H+ (R04430, EC 2.3.1.85, 1.3.1.-). Catalysed by fatty acid synthase, animal type: 138695368, 138695372, 138695710, 138696405, 138696406, 138703526, 138703527, 138703684, 138705729, 138710396, 138711949, 138711956, 138711961; mitochondrial enoyl-[acyl-carrier protein] reductase / trans-2-enoyl-CoA reductase: 138691148.
(5) Butyryl-[acp] + Malonyl-[acyl-carrier protein] => 3-Oxohexanoyl-[acp]. Butyryl-[acp] + Malonyl-[acyl-carrier protein] <=> 3-Oxohexanoyl-[acp] + CO2 + Acyl-carrier protein (R04952, EC 2.3.1.179, 2.3.1.85). Catalysed by fatty acid synthase, animal type: 138695368, 138695372, 138695710, 138696405, 138696406, 138703526, 138703527, 138703684, 138705729, 138710396, 138711949, 138711956, 138711961; 3-oxoacyl-[acyl-carrier-protein] synthase II: 138715184.
(6) 3-Oxohexanoyl-[acp] <=> (3R)-3-Hydroxyhexanoyl-[acyl-carrier protein]. (3R)-3-Hydroxyhexanoyl-[acyl-carrier protein] + NADP+ <=> 3-Oxohexanoyl-[acp] + NADPH + H+ (R04953, EC 1.1.1.100, 2.3.1.85). Catalysed by 3-oxoacyl-[acyl-carrier protein] reductase: 138694249; fatty acid synthase, animal type: 138695368, 138695372, 138695710, 138696405, 138696406, 138703526, 138703527, 138703684, 138705729, 138710396, 138711949, 138711956, 138711961.
(7) (3R)-3-Hydroxyhexanoyl-[acyl-carrier protein] <=> trans-Hex-2-enoyl-[acp]. (3R)-3-Hydroxyhexanoyl-[acyl-carrier protein] <=> trans-Hex-2-enoyl-[acp] + H2O (R04954, EC 2.3.1.85). Catalysed by fatty acid synthase, animal type: 138695368, 138695372, 138695710, 138696405, 138696406, 138703526, 138703527, 138703684, 138705729, 138710396, 138711949, 138711956, 138711961.
(8) trans-Hex-2-enoyl-[acp] <=> Hexanoyl-[acp]. Hexanoyl-[acp] + NADP+ <=> trans-Hex-2-enoyl-[acp] + NADPH + H+ (R04956, EC 2.3.1.85, 1.3.1.-). Catalysed by fatty acid synthase, animal type: 138695368, 138695372, 138695710, 138696405, 138696406, 138703526, 138703527, 138703684, 138705729, 138710396, 138711949, 138711956, 138711961; mitochondrial enoyl-[acyl-carrier protein] reductase / trans-2-enoyl-CoA reductase: 138691148.
(9) Hexanoyl-[acp] + Malonyl-[acyl-carrier protein] => 3-Oxooctanoyl-[acp]. Hexanoyl-[acp] + Malonyl-[acyl-carrier protein] <=> 3-Oxooctanoyl-[acp] + CO2 + Acyl-carrier protein (R04957, EC 2.3.1.179, 2.3.1.85). Catalysed by fatty acid synthase, animal type: 138695368, 138695372, 138695710, 138696405, 138696406, 138703526, 138703527, 138703684, 138705729, 138710396, 138711949, 138711956, 138711961; 3-oxoacyl-[acyl-carrier-protein] synthase II: 138715184.
(10) 3-Oxooctanoyl-[acp] <=> (3R)-3-Hydroxyoctanoyl-[acyl-carrier protein]. (3R)-3-Hydroxyoctanoyl-[acyl-carrier protein] + NADP+ <=> 3-Oxooctanoyl-[acp] + NADPH + H+ (R04536, EC 1.1.1.100, 2.3.1.85). Catalysed by 3-oxoacyl-[acyl-carrier protein] reductase: 138694249; fatty acid synthase, animal type: 138695368, 138695372, 138695710, 138696405, 138696406, 138703526, 138703527, 138703684, 138705729, 138710396, 138711949, 138711956, 138711961.
(11) (3R)-3-Hydroxyoctanoyl-[acyl-carrier protein] <=> trans-Oct-2-enoyl-[acp]. (3R)-3-Hydroxyoctanoyl-[acyl-carrier protein] <=> trans-Oct-2-enoyl-[acp] + H2O (R04537, EC 2.3.1.85). Catalysed by fatty acid synthase, animal type: 138695368, 138695372, 138695710, 138696405, 138696406, 138703526, 138703527, 138703684, 138705729, 138710396, 138711949, 138711956, 138711961.
(12) trans-Oct-2-enoyl-[acp] <=> Octanoyl-[acp]. Octanoyl-[acp] + NADP+ <=> trans-Oct-2-enoyl-[acp] + NADPH + H+ (R04959, EC 2.3.1.85, 1.3.1.-). Catalysed by fatty acid synthase, animal type: 138695368, 138695372, 138695710, 138696405, 138696406, 138703526, 138703527, 138703684, 138705729, 138710396, 138711949, 138711956, 138711961; mitochondrial enoyl-[acyl-carrier protein] reductase / trans-2-enoyl-CoA reductase: 138691148.
(13) Octanoyl-[acp] + Malonyl-[acyl-carrier protein] => 3-Oxodecanoyl-[acp]. Octanoyl-[acp] + Malonyl-[acyl-carrier protein] <=> 3-Oxodecanoyl-[acp] + CO2 + Acyl-carrier protein (R04960, EC 2.3.1.179, 2.3.1.85). Catalysed by fatty acid synthase, animal type: 138695368, 138695372, 138695710, 138696405, 138696406, 138703526, 138703527, 138703684, 138705729, 138710396, 138711949, 138711956, 138711961; 3-oxoacyl-[acyl-carrier-protein] synthase II: 138715184.
(14) 3-Oxodecanoyl-[acp] <=> (3R)-3-Hydroxydecanoyl-[acyl-carrier protein]. (3R)-3-Hydroxydecanoyl-[acyl-carrier protein] + NADP+ <=> 3-Oxodecanoyl-[acp] + NADPH (R04534, EC 1.1.1.100, 2.3.1.85). Catalysed by 3-oxoacyl-[acyl-carrier protein] reductase: 138694249; fatty acid synthase, animal type: 138695368, 138695372, 138695710, 138696405, 138696406, 138703526, 138703527, 138703684, 138705729, 138710396, 138711949, 138711956, 138711961.
(15) (3R)-3-Hydroxydecanoyl-[acyl-carrier protein] <=> trans-Dec-2-enoyl-[acp]. (3R)-3-Hydroxydecanoyl-[acyl-carrier protein] <=> trans-Dec-2-enoyl-[acp] + H2O (R04535, EC 2.3.1.85). Catalysed by fatty acid synthase, animal type: 138695368, 138695372, 138695710, 138696405, 138696406, 138703526, 138703527, 138703684, 138705729, 138710396, 138711949, 138711956, 138711961.
(16) trans-Dec-2-enoyl-[acp] <=> Decanoyl-[acp]. Decanoyl-[acp] + NADP+ <=> trans-Dec-2-enoyl-[acp] + NADPH + H+ (R04962, EC 2.3.1.85, 1.3.1.-). Catalysed by fatty acid synthase, animal type: 138695368, 138695372, 138695710, 138696405, 138696406, 138703526, 138703527, 138703684, 138705729, 138710396, 138711949, 138711956, 138711961; mitochondrial enoyl-[acyl-carrier protein] reductase / trans-2-enoyl-CoA reductase: 138691148.
(17) Decanoyl-[acp] + Malonyl-[acyl-carrier protein] => 3-Oxododecanoyl-[acp]. Decanoyl-[acp] + Malonyl-[acyl-carrier protein] <=> 3-Oxododecanoyl-[acp] + CO2 + Acyl-carrier protein (R04963, EC 2.3.1.179, 2.3.1.85). Catalysed by fatty acid synthase, animal type: 138695368, 138695372, 138695710, 138696405, 138696406, 138703526, 138703527, 138703684, 138705729, 138710396, 138711949, 138711956, 138711961; 3-oxoacyl-[acyl-carrier-protein] synthase II: 138715184.
(18) 3-Oxododecanoyl-[acp] <=> (3R)-3-Hydroxydodecanoyl-[acyl-carrier protein]. (3R)-3-Hydroxydodecanoyl-[acyl-carrier protein] + NADP+ <=> 3-Oxododecanoyl-[acp] + NADPH + H+ (R04964, EC 1.1.1.100, 2.3.1.85). Catalysed by 3-oxoacyl-[acyl-carrier protein] reductase: 138694249; fatty acid synthase, animal type: 138695368, 138695372, 138695710, 138696405, 138696406, 138703526, 138703527, 138703684, 138705729, 138710396, 138711949, 138711956, 138711961.
(19) (3R)-3-Hydroxydodecanoyl-[acyl-carrier protein] <=> trans-Dodec-2-enoyl-[acp]. (3R)-3-Hydroxydodecanoyl-[acyl-carrier protein] <=> trans-Dodec-2-enoyl-[acp] + H2O (R04965, EC 2.3.1.85). Catalysed by fatty acid synthase, animal type: 138695368, 138695372, 138695710, 138696405, 138696406, 138703526, 138703527, 138703684, 138705729, 138710396, 138711949, 138711956, 138711961.
(20) trans-Dodec-2-enoyl-[acp] <=> Dodecanoyl-[acyl-carrier protein]. Dodecanoyl-[acyl-carrier protein] + NADP+ <=> trans-Dodec-2-enoyl-[acp] + NADPH + H+ (R04725, EC 2.3.1.85, 1.3.1.-). Catalysed by fatty acid synthase, animal type: 138695368, 138695372, 138695710, 138696405, 138696406, 138703526, 138703527, 138703684, 138705729, 138710396, 138711949, 138711956, 138711961; mitochondrial enoyl-[acyl-carrier protein] reductase / trans-2-enoyl-CoA reductase: 138691148.
(21) Dodecanoyl-[acyl-carrier protein] + Malonyl-[acyl-carrier protein] => 3-Oxotetradecanoyl-[acp]. Dodecanoyl-[acyl-carrier protein] + Malonyl-[acyl-carrier protein] <=> 3-Oxotetradecanoyl-[acp] + CO2 + Acyl-carrier protein (R04726, EC 2.3.1.179, 2.3.1.85). Catalysed by fatty acid synthase, animal type: 138695368, 138695372, 138695710, 138696405, 138696406, 138703526, 138703527, 138703684, 138705729, 138710396, 138711949, 138711956, 138711961; 3-oxoacyl-[acyl-carrier-protein] synthase II: 138715184.
(22) 3-Oxotetradecanoyl-[acp] <=> (3R)-3-Hydroxytetradecanoyl-[acyl-carrier protein]. (3R)-3-Hydroxytetradecanoyl-[acyl-carrier protein] + NADP+ <=> 3-Oxotetradecanoyl-[acp] + NADPH + H+ (R04566, EC 1.1.1.100, 2.3.1.85). Catalysed by 3-oxoacyl-[acyl-carrier protein] reductase: 138694249; fatty acid synthase, animal type: 138695368, 138695372, 138695710, 138696405, 138696406, 138703526, 138703527, 138703684, 138705729, 138710396, 138711949, 138711956, 138711961.
(23) (3R)-3-Hydroxytetradecanoyl-[acyl-carrier protein] <=> trans-Tetradec-2-enoyl-[acp]. (3R)-3-Hydroxytetradecanoyl-[acyl-carrier protein] <=> trans-Tetradec-2-enoyl-[acp] + H2O (R04568, EC 2.3.1.85). Catalysed by fatty acid synthase, animal type: 138695368, 138695372, 138695710, 138696405, 138696406, 138703526, 138703527, 138703684, 138705729, 138710396, 138711949, 138711956, 138711961.
(24) trans-Tetradec-2-enoyl-[acp] <=> Tetradecanoyl-[acp]. Tetradecanoyl-[acp] + NADP+ <=> trans-Tetradec-2-enoyl-[acp] + NADPH + H+ (R04967, EC 2.3.1.85, 1.3.1.-). Catalysed by fatty acid synthase, animal type: 138695368, 138695372, 138695710, 138696405, 138696406, 138703526, 138703527, 138703684, 138705729, 138710396, 138711949, 138711956, 138711961; mitochondrial enoyl-[acyl-carrier protein] reductase / trans-2-enoyl-CoA reductase: 138691148.
(25) Tetradecanoyl-[acp] + Malonyl-[acyl-carrier protein] => 3-Oxohexadecanoyl-[acp]. Tetradecanoyl-[acp] + Malonyl-[acyl-carrier protein] <=> 3-Oxohexadecanoyl-[acp] + CO2 + Acyl-carrier protein (R04968, EC 2.3.1.179, 2.3.1.85). Catalysed by fatty acid synthase, animal type: 138695368, 138695372, 138695710, 138696405, 138696406, 138703526, 138703527, 138703684, 138705729, 138710396, 138711949, 138711956, 138711961; 3-oxoacyl-[acyl-carrier-protein] synthase II: 138715184.
(26) 3-Oxohexadecanoyl-[acp] <=> (3R)-3-Hydroxypalmitoyl-[acyl-carrier protein]. (3R)-3-Hydroxypalmitoyl-[acyl-carrier protein] + NADP+ <=> 3-Oxohexadecanoyl-[acp] + NADPH + H+ (R04543, EC 1.1.1.100, 2.3.1.85). Catalysed by 3-oxoacyl-[acyl-carrier protein] reductase: 138694249; fatty acid synthase, animal type: 138695368, 138695372, 138695710, 138696405, 138696406, 138703526, 138703527, 138703684, 138705729, 138710396, 138711949, 138711956, 138711961.
(27) (3R)-3-Hydroxypalmitoyl-[acyl-carrier protein] <=> trans-Hexadec-2-enoyl-[acp]. (3R)-3-Hydroxypalmitoyl-[acyl-carrier protein] <=> trans-Hexadec-2-enoyl-[acp] + H2O (R04544, EC 2.3.1.85). Catalysed by fatty acid synthase, animal type: 138695368, 138695372, 138695710, 138696405, 138696406, 138703526, 138703527, 138703684, 138705729, 138710396, 138711949, 138711956, 138711961.
(28) trans-Hexadec-2-enoyl-[acp] <=> Hexadecanoyl-[acp]. Hexadecanoyl-[acp] + NADP+ <=> trans-Hexadec-2-enoyl-[acp] + NADPH + H+ (R04970, EC 2.3.1.85, 1.3.1.-). Catalysed by fatty acid synthase, animal type: 138695368, 138695372, 138695710, 138696405, 138696406, 138703526, 138703527, 138703684, 138705729, 138710396, 138711949, 138711956, 138711961; mitochondrial enoyl-[acyl-carrier protein] reductase / trans-2-enoyl-CoA reductase: 138691148.

Reaction sequence 2:
(1) Acetyl-CoA <=> Malonyl-CoA. ATP + Acetyl-CoA + HCO3- <=> ADP + Orthophosphate + Malonyl-CoA (R00742, EC 6.4.1.2). Catalysed by acetyl-CoA carboxylase / biotin carboxylase 1: ACC (138701679).
(2) Malonyl-CoA => Malonyl-[acyl-carrier protein]. Malonyl-CoA + Acyl-carrier protein <=> CoA + Malonyl-[acyl-carrier protein] (R01626, EC 2.3.1.39, 2.3.1.85). Catalysed by [acyl-carrier-protein] S-malonyltransferase: beg (138713084); fatty acid synthase, animal type: 138695368, 138695372, 138695710, 138696405, 138696406, 138703526, 138703527, 138703684, 138705729, 138710396, 138711949, 138711956, 138711961.
(3) From the substrate of step 1: Acetyl-CoA => Acetyl-[acyl-carrier protein]. Acetyl-CoA + Acyl-carrier protein <=> CoA + Acetyl-[acyl-carrier protein] (R01624, EC 2.3.1.85). Catalysed by fatty acid synthase, animal type: 138695368, 138695372, 138695710, 138696405, 138696406, 138703526, 138703527, 138703684, 138705729, 138710396, 138711949, 138711956, 138711961.
(4) Acetyl-[acyl-carrier protein] + Malonyl-[acyl-carrier protein] => Acetoacetyl-[acp]. Reaction R04355 (138695368, 138695372, 138695710, 138696405, 138696406, 138703526, 138703527, 138703684, 138705729, 138710396, 138711949, 138711956, 138711961, 138715184), as in step 1 of reaction sequence 1.

Further reactions:
- Hexadecanoic acid => Palmitoyl-CoA. ATP + Hexadecanoic acid + CoA <=> AMP + Palmitoyl-CoA + Diphosphate (R01280, EC 6.2.1.3). Catalysed by long-chain-fatty-acid---CoA ligase: 138701358, 138701359, 138716340; long-chain-fatty-acid---CoA ligase: 138700071.
- Acyl-[acyl-carrier protein] + Malonyl-[acyl-carrier protein] => 3-Oxoacyl-[acyl-carrier protein]. Acyl-[acyl-carrier protein] + Malonyl-[acyl-carrier protein] <=> 3-Oxoacyl-[acyl-carrier protein] + CO2 + Acyl-carrier protein (R02768, EC 2.3.1.179). Catalysed by 3-oxoacyl-[acyl-carrier-protein] synthase II: 138715184.
- 3-Oxoacyl-[acyl-carrier protein] <=> (3R)-3-Hydroxyacyl-[acyl-carrier protein]. (3R)-3-Hydroxyacyl-[acyl-carrier protein] + NADP+ <=> 3-Oxoacyl-[acyl-carrier protein] + NADPH + H+ (R02767, EC 1.1.1.100). Catalysed by 3-oxoacyl-[acyl-carrier protein] reductase: 138694249.
- trans-2,3-Dehydroacyl-[acyl-carrier protein] <=> Acyl-[acyl-carrier protein]. Acyl-[acyl-carrier protein] + NADP+ <=> trans-2,3-Dehydroacyl-[acyl-carrier protein] + NADPH + H+ (R01404, EC 1.3.1.-). Catalysed by fatty acid synthase, animal type: 138695368, 138695372, 138695710, 138696405, 138696406, 138703526, 138703527, 138703684, 138705729, 138710396, 138711949, 138711956, 138711961; mitochondrial enoyl-[acyl-carrier protein] reductase / trans-2-enoyl-CoA reductase: 138691148.
- Hexadecanoyl-[acp] + Malonyl-[acyl-carrier protein] => 3-Oxostearoyl-[acp]. Hexadecanoyl-[acp] + Malonyl-[acyl-carrier protein] <=> 3-Oxostearoyl-[acp] + Acyl-carrier protein + CO2 (R07762, EC 2.3.1.179). Catalysed by 3-oxoacyl-[acyl-carrier-protein] synthase II: 138715184.
- 3-Oxostearoyl-[acp] <=> (3R)-3-Hydroxyoctadecanoyl-[acyl-carrier protein]. 3-Oxostearoyl-[acp] + NADPH + H+ <=> (3R)-3-Hydroxyoctadecanoyl-[acyl-carrier protein] + NADP+ (R07763, EC 1.1.1.100). Catalysed by 3-oxoacyl-[acyl-carrier protein] reductase: 138694249.
- Tetradecanoyl-[acp] => Tetradecanoic acid. Tetradecanoyl-[acp] + H2O <=> Acyl-carrier protein + Tetradecanoic acid (R08159, EC 3.1.2.14). Catalysed by fatty acid synthase, animal type: 138695368, 138695372, 138695710, 138696405, 138696406, 138703526, 138703527, 138703684, 138705729, 138710396, 138711949, 138711956, 138711961.
- Hexadecanoyl-[acp] => Hexadecanoic acid. Hexadecanoyl-[acp] + H2O <=> Acyl-carrier protein + Hexadecanoic acid (R01706, EC 2.3.1.85). Catalysed by fatty acid synthase, animal type: 138695368, 138695372, 138695710, 138696405, 138696406, 138703526, 138703527, 138703684, 138705729, 138710396, 138711949, 138711956, 138711961.
- Malonyl-CoA + Acetyl-CoA => Long-chain fatty acid. Acetyl-CoA + n Malonyl-CoA + 2n NADPH + 2n H+ <=> Long-chain fatty acid + n CO2 + 2n NADP+ + (n+1) CoA + n H2O (R05188, EC 2.3.1.85). Catalysed by fatty acid synthase, animal type: 138695368, 138695372, 138695710, 138696405, 138696406, 138703526, 138703527, 138703684, 138705729, 138710396, 138711949, 138711956, 138711961.
- Long-chain fatty acid => Long-chain acyl-CoA. ATP + Long-chain fatty acid + CoA <=> AMP + Diphosphate + Long-chain acyl-CoA (R00390, EC 6.2.1.3). Catalysed by long-chain-fatty-acid---CoA ligase: 138701358, 138701359, 138716340; long-chain-fatty-acid---CoA ligase: 138700071.
- Malonate => Malonyl-CoA. ATP + Malonate + CoA <=> AMP + Diphosphate + Malonyl-CoA (R12300, EC 6.2.1.76, 6.2.1.-). Catalysed by malonyl-CoA/methylmalonyl-CoA synthetase: 138695797, 138695798.

Other genes on the map:
- ND-ACP (138701477): (RefSeq) acyl carrier protein, mitochondrial isoform X1 [K03955]
- 138703615: (3R)-3-hydroxyacyl-CoA dehydrogenase-like [K13370; EC 1.1.1.62, 1.1.1.239]

This pathway is Fatty acid biosynthesis - Periplaneta americana (American cockroach).
KEGG pathway pame00061
Class: Metabolism > Lipid metabolism

Modules complete in this genome:
- beta-Oxidation, acyl-CoA synthesis (M00086)
- Fatty acid biosynthesis, initiation (M00082)
- Fatty acid biosynthesis, elongation (M00083)
